Valine, leucine and isoleucine degradation in Eisenibacter elegans DSM 3317
Subsystem of EMBL GEMs Eisenibacter elegans DSM 3317, a genome-scale metabolic model of Eisenibacter elegans DSM 3317. It holds 3 reactions and 1 gene.
The model file names no subsystems; reactions are grouped by the subsystem or pathway that their identifiers have in BiGG, VMH, KEGG or MetaCyc, so a group may be only a fragment of its pathway.

- H2O + Trans-2-Methylbut-2-enoyl-CoA <-> (S)-3-Hydroxy-2-methylbutyryl-CoA in the cytosol. 2 Methylprop 2 enoyl CoA  2 Methylbut 2 enoyl CoA (EC 4.2.1.17), encoded by WP_051296352.1.
- Nicotinamide adenine dinucleotide + (S)-3-Hydroxy-2-methylbutyryl-CoA <-> H+ + Nicotinamide adenine dinucleotide - reduced + 2-Methyl-3-acetoacetyl-CoA in the cytosol. 3 hydroxyacyl CoA dehydrogenase  2 Methylacetoacetyl CoA (EC 1.1.1.35), no gene assigned.
- Coenzyme A + 2-Methyl-3-acetoacetyl-CoA -> Acetyl-CoA + Propanoyl-CoA in the cytosol. 2-Methylacetyl-CoA thiolase (EC 2.3.1.9), no gene assigned.